L-arginine biosynthesis in Piptocephalis cylindrospora

Class: Amino-acid biosynthesis. Proteins placed by automatic annotation (unreviewed entries).

Sub-pathway: N(2)-acetyl-L-ornithine from L-glutamate
Step 1 of 4: amino-acid N-acetyltransferase (EC 2.3.1.1). Genes: BJ684DRAFT_15604 (A0A4P9Y4Z7)
  L-glutamate + acetyl-CoA = N-acetyl-L-glutamate + CoA + H(+) [RHEA:24292]
Step 1 of 4: amino-acid N-acetyltransferase (EC 2.3.1.1); glutamate N-acetyltransferase (EC 2.3.1.35). Genes: BJ684DRAFT_21361 (A0A4P9Y0R5)
  L-glutamate + acetyl-CoA = N-acetyl-L-glutamate + CoA + H(+) [RHEA:24292]
  N(2)-acetyl-L-ornithine + L-glutamate = N-acetyl-L-glutamate + L-ornithine [RHEA:15349]

Not placed at a step:
Other members. Genes: BJ684DRAFT_16144 (A0A4P9Y3G6), BJ684DRAFT_22987 (A0A4P9Y4C0)
